A KEGG organism pathway
Organism: Halomicrobium mukohataei (Prokaryotes > Archaea > Methanobacteriota > Halomicrobium)
Derived from the reference map by orthology, which does not show that the pathway is active here.

[Reactions]
  3-Oxopropanoate => Acetyl-CoA. 3-Oxopropanoate + CoA + NAD+ <=> Acetyl-CoA + CO2 + NADH + H+ (R00705, EC 1.2.1.18, 1.2.1.27). Catalysed by malonate-semialdehyde dehydrogenase (acetylating) / methylmalonate-semialdehyde dehydrogenase: Hmuk_0324.
  3-Oxopropanoate => Acetyl-CoA. 3-Oxopropanoate + CoA + NADP+ <=> Acetyl-CoA + CO2 + NADPH + H+ (R00706, EC 1.2.1.18). Catalysed by malonate-semialdehyde dehydrogenase (acetylating) / methylmalonate-semialdehyde dehydrogenase: Hmuk_0324.
  beta-Alanine <=> 3-Oxopropanoate. beta-Alanine + 2-Oxoglutarate <=> 3-Oxopropanoate + L-Glutamate (R00908, EC 2.6.1.19). Catalysed by 4-aminobutyrate aminotransferase: Hmuk_2207.
  beta-Alanine => D-4'-Phosphopantothenate. ATP + (R)-4-Phosphopantoate + beta-Alanine <=> AMP + Diphosphate + D-4'-Phosphopantothenate (R09379, EC 6.3.2.36). Catalysed by 4-phosphopantoate---beta-alanine ligase: Hmuk_3221.
  L-Aspartate => beta-Alanine. L-Aspartate <=> beta-Alanine + CO2 (R00489, EC 4.1.1.11). Catalysed by tyrosine decarboxylase / aspartate 1-decarboxylase: Hmuk_2995.
  3-Aminopropanal => beta-Alanine. 3-Aminopropanal + NAD+ + H2O <=> beta-Alanine + NADH + H+ (R00904, EC 1.2.1.3). Catalysed by aldehyde dehydrogenase (NAD+): Hmuk_2343.
  4-Aminobutyraldehyde => 4-Aminobutanoate. 4-Aminobutyraldehyde + NAD+ + H2O <=> 4-Aminobutanoate + NADH + H+ (R02549, EC 1.2.1.3). Catalysed by aldehyde dehydrogenase (NAD+): Hmuk_2343.

The pathway described above: beta-Alanine metabolism - Halomicrobium mukohataei
KEGG pathway hmu00410
Class: Metabolism > Metabolism of other amino acids
